Peptidoglycan biosynthesis - Bradyrhizobium ontarionense
KEGG pathway boy00550
Organism: Bradyrhizobium ontarionense (Prokaryotes > Bacteria > Alphaproteobacteria > Bradyrhizobium)
The steps and any description are KEGG's general ones. This genome's genes are matched to them by orthology.
Only part of this genome's gene assignments is listed here.
Class: Metabolism > Glycan biosynthesis and metabolism

## Reactions
* UDP-N-acetyl-alpha-D-glucosamine => UDP-N-acetyl-3-(1-carboxyvinyl)-D-glucosamine. Phosphoenolpyruvate + UDP-N-acetyl-alpha-D-glucosamine <=> UDP-N-acetyl-3-(1-carboxyvinyl)-D-glucosamine + Orthophosphate (R00660, EC 2.5.1.7). Catalysed by UDP-N-acetylglucosamine 1-carboxyvinyltransferase: murA (LQG66_23625), murA (LQG66_27925).
* UDP-N-acetyl-3-(1-carboxyvinyl)-D-glucosamine => UDP-N-acetylmuramate. UDP-N-acetylmuramate + NAD+ <=> UDP-N-acetyl-3-(1-carboxyvinyl)-D-glucosamine + NADH + H+ (R03191, EC 1.3.1.98). Catalysed by UDP-N-acetylmuramate dehydrogenase: murB (LQG66_32900).
* UDP-N-acetylmuramate => UDP-N-acetylmuramoyl-L-alanine. ATP + UDP-N-acetylmuramate + L-Alanine <=> ADP + Orthophosphate + UDP-N-acetylmuramoyl-L-alanine (R03193, EC 6.3.2.8). Catalysed by UDP-N-acetylmuramate--alanine ligase: murC (LQG66_32895).
* UDP-N-acetylmuramoyl-L-alanine => UDP-N-acetylmuramoyl-L-alanyl-D-glutamate. ATP + UDP-N-acetylmuramoyl-L-alanine + D-Glutamate <=> ADP + Orthophosphate + UDP-N-acetylmuramoyl-L-alanyl-D-glutamate (R02783, EC 6.3.2.9). Catalysed by UDP-N-acetylmuramoylalanine--D-glutamate ligase: murD (LQG66_32880).
* UDPMurNAc(oyl-L-Ala-D-gamma-Glu-L-Lys-D-Ala-D-Ala) + di-trans,poly-cis-Undecaprenyl phosphate => MurAc(oyl-L-Ala-D-gamma-Glu-L-Lys-D-Ala-D-Ala)-diphospho-undecaprenol. UDPMurNAc(oyl-L-Ala-D-gamma-Glu-L-Lys-D-Ala-D-Ala) + di-trans,poly-cis-Undecaprenyl phosphate <=> UMP + MurAc(oyl-L-Ala-D-gamma-Glu-L-Lys-D-Ala-D-Ala)-diphospho-undecaprenol (R05629, EC 2.7.8.13). Catalysed by phospho-N-acetylmuramoyl-pentapeptide-transferase: mraY (LQG66_32875).
* MurAc(oyl-L-Ala-D-gamma-Glu-L-Lys-D-Ala-D-Ala)-diphospho-undecaprenol => Undecaprenyl-diphospho-N-acetylmuramoyl-(N-acetylglucosamine)-L-alanyl-gamma-D-glutamyl-L-lysyl-D-alanyl-D-alanine. MurAc(oyl-L-Ala-D-gamma-Glu-L-Lys-D-Ala-D-Ala)-diphospho-undecaprenol + UDP-N-acetyl-alpha-D-glucosamine <=> Undecaprenyl-diphospho-N-acetylmuramoyl-(N-acetylglucosamine)-L-alanyl-gamma-D-glutamyl-L-lysyl-D-alanyl-D-alanine + UDP (R05662, EC 2.4.1.227). Catalysed by UDP-N-acetylglucosamine--N-acetylmuramyl-(pentapeptide) pyrophosphoryl-undecaprenol N-acetylglucosamine transferase: murG (LQG66_32890).
* UDP-N-acetylmuramoyl-L-alanyl-D-glutamyl-6-carboxy-L-lysyl-D-alanyl-D-alanine + di-trans,poly-cis-Undecaprenyl phosphate => Undecaprenyl-diphospho-N-acetylmuramoyl-L-alanyl-D-glutamyl-meso-2,6-diaminopimeloyl-D-alanyl-D-alanine. UDP-N-acetylmuramoyl-L-alanyl-D-glutamyl-6-carboxy-L-lysyl-D-alanyl-D-alanine + di-trans,poly-cis-Undecaprenyl phosphate <=> UMP + Undecaprenyl-diphospho-N-acetylmuramoyl-L-alanyl-D-glutamyl-meso-2,6-diaminopimeloyl-D-alanyl-D-alanine (R05630, EC 2.7.8.13). Catalysed by phospho-N-acetylmuramoyl-pentapeptide-transferase: mraY.
* Undecaprenyl-diphospho-N-acetylmuramoyl-L-alanyl-D-glutamyl-meso-2,6-diaminopimeloyl-D-alanyl-D-alanine => Undecaprenyl-diphospho-N-acetylmuramoyl-(N-acetylglucosamine)-L-alanyl-D-glutamyl-meso-2,6-diaminopimeloyl-D-alanyl-D-alanine. Undecaprenyl-diphospho-N-acetylmuramoyl-L-alanyl-D-glutamyl-meso-2,6-diaminopimeloyl-D-alanyl-D-alanine + UDP-N-acetyl-alpha-D-glucosamine <=> Undecaprenyl-diphospho-N-acetylmuramoyl-(N-acetylglucosamine)-L-alanyl-D-glutamyl-meso-2,6-diaminopimeloyl-D-alanyl-D-alanine + UDP (R05032, EC 2.4.1.227). Catalysed by UDP-N-acetylglucosamine--N-acetylmuramyl-(pentapeptide) pyrophosphoryl-undecaprenol N-acetylglucosamine transferase: murG.
* UDP-N-acetyl-3-(1-carboxyvinyl)-D-glucosamine => UDP-N-acetylmuramate. UDP-N-acetylmuramate + NADP+ <=> UDP-N-acetyl-3-(1-carboxyvinyl)-D-glucosamine + NADPH + H+ (R03192, EC 1.3.1.98). Catalysed by UDP-N-acetylmuramate dehydrogenase: murB.
* trans,trans-Farnesyl diphosphate => di-trans,poly-cis-Undecaprenyl diphosphate. trans,trans-Farnesyl diphosphate + 8 Isopentenyl diphosphate <=> di-trans,poly-cis-Undecaprenyl diphosphate + 8 Diphosphate (R06447, EC 2.5.1.31). Catalysed by undecaprenyl diphosphate synthase: LQG66_06775, LQG66_23755.

## Other genes on the map
* ftsW (LQG66_32885): peptidoglycan glycosyltransferase [K03588; EC 2.4.99.28]
* pbpC (LQG66_05785): penicillin-binding protein 1C [K05367; EC 2.4.99.28]
* LQG66_08235: D-alanyl-D-alanine carboxypeptidase [K07258; EC 3.4.16.4]
